# Pbr031557.1 targets

Organism: Pyrus bretschneideri
Source: PlantRegMap
Method: promoter motif matches that lie in conserved elements or pass the FunTFBS conservation filter

Targets with a functional binding site (FunTFBS) (103):
Pbr000396.1, Pbr001040.1, Pbr001369.1, Pbr001400.2, Pbr001741.1, Pbr002282.1, Pbr003039.1, Pbr003782.1, Pbr003809.1, Pbr004666.1, Pbr005853.1, Pbr006125.1, Pbr006167.1, Pbr006283.1, Pbr007317.1, Pbr007554.1, Pbr007793.1, Pbr008685.1, Pbr008764.1, Pbr008822.1, Pbr009268.1, Pbr009368.1, Pbr009708.1, Pbr009823.1, Pbr010788.1,
Pbr010850.1, Pbr010956.1, Pbr012188.1, Pbr012260.1, Pbr012436.1, Pbr012785.1, Pbr013031.1, Pbr013102.1, Pbr013124.1, Pbr013213.1, Pbr013250.1, Pbr013312.1, Pbr013442.1, Pbr013888.2, Pbr014441.1, Pbr014933.1, Pbr014969.1, Pbr015045.1, Pbr015545.1, Pbr015819.1, Pbr016304.1, Pbr016358.2, Pbr016494.1, Pbr017456.1, Pbr018479.1,
Pbr019135.1, Pbr019372.1, Pbr020229.1, Pbr020376.1, Pbr021460.1, Pbr022500.1, Pbr022732.1, Pbr023048.1, Pbr023223.2, Pbr023348.1, Pbr023534.1, Pbr024149.1, Pbr024150.1, Pbr025357.1, Pbr025484.1, Pbr026534.1, Pbr027691.1, Pbr027895.1, Pbr028074.1, Pbr028137.1, Pbr028483.1, Pbr030452.1, Pbr031464.1, Pbr032531.1, Pbr032585.3,
Pbr032817.1, Pbr033335.1, Pbr033443.1, Pbr033630.1, Pbr034005.1, Pbr034021.1, Pbr034222.1, Pbr034912.1, Pbr035843.1, Pbr036183.1, Pbr036357.1, Pbr036584.1, Pbr036902.1, Pbr037254.1, Pbr037744.1, Pbr037782.1, Pbr037943.1, Pbr038346.1, Pbr038422.1, Pbr038702.1, Pbr038973.1, Pbr040026.1, Pbr040312.1, Pbr040810.2, Pbr041313.1,
Pbr041476.1, Pbr042733.1, Pbr042754.1

Targets with a motif in a conserved element (270):
Pbr023522.1, Pbr010342.1, Pbr029709.1, Pbr030481.1, Pbr005010.1, Pbr032579.1, Pbr025633.1, Pbr015073.1, Pbr013679.1, Pbr038630.1, Pbr025748.1, Pbr014508.1, Pbr017791.1, Pbr035100.1, Pbr006441.1, Pbr036822.2, Pbr019931.1, Pbr006524.1, Pbr005797.1, Pbr003307.1, Pbr005540.1, Pbr024194.1, Pbr013530.1, Pbr024650.2, Pbr016784.1,
Pbr042468.1, Pbr010864.1, Pbr018648.1, Pbr017170.1, Pbr006474.1, Pbr017735.1, Pbr031940.1, Pbr011516.1, Pbr018414.1, Pbr013966.1, Pbr024056.2, Pbr016586.1, Pbr013518.1, Pbr018196.1, Pbr020239.1, Pbr028306.2, Pbr011138.1, Pbr011524.1, Pbr001295.1, Pbr002909.1, Pbr026690.1, Pbr030148.1, Pbr018679.1, Pbr023177.1, Pbr032133.1,
Pbr016318.1, Pbr037488.1, Pbr023841.1, Pbr031285.1, Pbr042355.1, Pbr033021.1, Pbr042271.1, Pbr032275.1, Pbr002726.1, Pbr012437.1, Pbr000728.1, Pbr022068.1, Pbr013852.1, Pbr040679.1, Pbr018226.1, Pbr031941.1, Pbr007214.1, Pbr038230.1, Pbr003605.1, Pbr034385.1, Pbr020682.1, Pbr028738.1, Pbr011336.1, Pbr005153.1, Pbr041452.1,
Pbr041184.1, Pbr031691.1, Pbr034712.1, Pbr002620.1, Pbr033924.1, Pbr037762.1, Pbr022871.1, Pbr019687.1, Pbr004893.1, Pbr037346.1, Pbr004256.2, Pbr030009.1, Pbr034745.1, Pbr009591.1, Pbr000065.1, Pbr000576.1, Pbr012790.1, Pbr008418.1, Pbr019644.2, Pbr020396.1, Pbr041963.1, Pbr031624.1, Pbr024644.2, Pbr018367.1, Pbr033067.1,
Pbr007627.1, Pbr012657.1, Pbr003855.1, Pbr003714.1, Pbr028908.1, Pbr006129.1, Pbr006271.1, Pbr027708.1, Pbr018486.1, Pbr005398.2, Pbr042800.1, Pbr023620.1, Pbr000371.1, Pbr008622.1, Pbr012153.1, Pbr039548.1, Pbr028007.1, Pbr006954.1, Pbr033710.1, Pbr017932.1, Pbr017570.1, Pbr042484.1, Pbr013453.1, Pbr017989.1, Pbr042915.1,
Pbr012950.1, Pbr022893.1, Pbr012543.1, Pbr008288.1, Pbr004790.1, Pbr039196.1, Pbr042159.1, Pbr038864.1, Pbr032441.1, Pbr021956.1, Pbr034883.1, Pbr040691.1, Pbr030595.1, Pbr026362.1, Pbr028857.1, Pbr000622.1, Pbr030410.1, Pbr029847.1, Pbr017474.1, Pbr000857.1, Pbr029017.1, Pbr003585.1, Pbr012758.1, Pbr042910.1, Pbr036219.1,
Pbr011838.1, Pbr024856.1, Pbr000037.1, Pbr007938.1, Pbr016224.1, Pbr002657.1, Pbr005052.1, Pbr033661.1, Pbr036115.1, Pbr013616.1, Pbr013167.1, Pbr001388.1, Pbr014806.1, Pbr038250.1, Pbr000868.1, Pbr018672.1, Pbr031325.1, Pbr017581.1, Pbr018946.1, Pbr030554.1, Pbr034847.1, Pbr035385.1, Pbr025655.1, Pbr009089.1, Pbr014545.1,
Pbr011358.1, Pbr029931.1, Pbr003951.2, Pbr003178.1, Pbr037295.1, Pbr013926.2, Pbr035883.1, Pbr000729.1, Pbr020910.1, Pbr036113.1, Pbr029274.1, Pbr042624.1, Pbr042902.1, Pbr042891.1, Pbr036862.1, Pbr006955.1, Pbr013555.1, Pbr009512.1, Pbr024443.1, Pbr031574.1, Pbr017576.1, Pbr004703.1, Pbr004386.2, Pbr031884.1, Pbr000752.1,
Pbr000036.1, Pbr036085.1, Pbr039067.1, Pbr000539.1, Pbr007779.1, Pbr031609.1, Pbr028338.1, Pbr024041.1, Pbr000226.1, Pbr007132.1, Pbr014591.1, Pbr024214.1, Pbr029084.1, Pbr013965.1, Pbr026045.1, Pbr006186.1, Pbr012951.1, Pbr039207.1, Pbr024952.1, Pbr003663.1, Pbr027423.1, Pbr029140.1, Pbr022795.1, Pbr010243.1, Pbr002681.1,
Pbr009091.1, Pbr035659.1, Pbr028289.1, Pbr000023.1, Pbr005697.1, Pbr023958.1, Pbr001194.1, Pbr035159.3, Pbr018032.1, Pbr000280.1, Pbr028781.1, Pbr000204.1, Pbr009892.1, Pbr028358.1, Pbr033319.2, Pbr015077.1, Pbr027966.1, Pbr034165.1, Pbr007235.1, Pbr018834.1, Pbr007083.1, Pbr014470.1, Pbr020911.1, Pbr014257.1, Pbr009495.1,
Pbr032405.1, Pbr012238.1, Pbr014576.1, Pbr011011.1, Pbr009835.1, Pbr009303.1, Pbr009491.1, Pbr001276.1, Pbr024493.1, Pbr036084.1, Pbr019326.1, Pbr023206.1, Pbr011068.1, Pbr036391.1, Pbr040758.1, Pbr006878.1, Pbr007582.1, Pbr004924.1, Pbr035716.1, Pbr039979.1
